MapMan bin: Chromatin organisation > nucleosome remodeling > SWI/SNF chromatin remodeling complexes > BAF-type modules
Species: Beta vulgaris subsp. vulgaris
Database: MapMan bin assignment (MapMan store resource 534)
Identifier: 12.4.1.2
Parent bin: Chromatin organisation > nucleosome remodeling > SWI/SNF chromatin remodeling complexes
Child terms with annotated genes: Chromatin organisation > nucleosome remodeling > SWI/SNF chromatin remodeling complexes > BAF-type modules > component AN3/GIF (1); Chromatin organisation > nucleosome remodeling > SWI/SNF chromatin remodeling complexes > BAF-type modules > component BRD (3); Chromatin organisation > nucleosome remodeling > SWI/SNF chromatin remodeling complexes > BAF-type modules > component BCL7B (2); Chromatin organisation > nucleosome remodeling > SWI/SNF chromatin remodeling complexes > BAF-type modules > component BRIP (1)

Chromatin organisation > nucleosome remodeling > SWI/SNF chromatin remodeling complexes > BAF-type modules > component AN3/GIF (1):
- bv4_095740_fdse

Chromatin organisation > nucleosome remodeling > SWI/SNF chromatin remodeling complexes > BAF-type modules > component BRD (3):
bv9_215560_zqao, bv1_023270_kmfz, bv_000760_hpan

Chromatin organisation > nucleosome remodeling > SWI/SNF chromatin remodeling complexes > BAF-type modules > component BCL7B (2):
bv4_089110_ypgz bv8_201340_erhu

Chromatin organisation > nucleosome remodeling > SWI/SNF chromatin remodeling complexes > BAF-type modules > component BRIP (1):
bv3_049440_necq
